Organism: Wansuia hejianensis. Proteins placed by automatic annotation (unreviewed entries).

Sub-pathway: L-leucine from 3-methyl-2-oxobutanoate
Step 1 of 4: 2-isopropylmalate synthase (EC 2.3.3.13). Genes: leuA (H9Q79_03830, A0A7G9GF44)
  3-methyl-2-oxobutanoate + acetyl-CoA + H2O = (2S)-2-isopropylmalate + CoA + H(+) [RHEA:21524]
Step 2 of 4: 3-isopropylmalate dehydratase (EC 4.2.1.33). Genes: leuC (H9Q79_03710, A0A7G9GF21), leuD (H9Q79_03715, A0A7G9GF22)
  (2R,3S)-3-isopropylmalate = (2S)-2-isopropylmalate [RHEA:32287]
Step 3 of 4: 3-isopropylmalate dehydrogenase (EC 1.1.1.85). Genes: leuB (H9Q79_02015, A0A7G9GHW2)
  (2R,3S)-3-isopropylmalate + NAD(+) = 4-methyl-2-oxopentanoate + CO2 + NADH [RHEA:32271]
Step 4 of 4: branched-chain-amino-acid transaminase (EC 2.6.1.42). Genes: H9Q79_05585 (A0A7G9GG28)
  L-valine + 2-oxoglutarate = 3-methyl-2-oxobutanoate + L-glutamate [RHEA:24813]
  L-leucine + 2-oxoglutarate = 4-methyl-2-oxopentanoate + L-glutamate [RHEA:18321]
  L-isoleucine + 2-oxoglutarate = (S)-3-methyl-2-oxopentanoate + L-glutamate [RHEA:24801]

Pathway: L-leucine biosynthesis (amino-acid biosynthesis) in Wansuia hejianensis.
